Organism: Neohortaea acidophila. Proteins placed by automatic annotation (unreviewed entries).

Other members. Genes: BDY17DRAFT_229826 (A0A6A6PNZ2)

Pathway: glycerol degradation via glycerol kinase pathway (polyol metabolism) in Neohortaea acidophila.
